Selenocysteinyl-tRNA(Sec) biosynthesis in Micromonospora cremea

Class: Aminoacyl-tRNA biosynthesis. Proteins placed by automatic annotation (unreviewed entries).

Sub-pathway: selenocysteinyl-tRNA(Sec) from L-seryl-tRNA(Sec) (bacterial route)
Step 1 of 1: L-seryl-tRNA(Sec) selenium transferase (EC 2.9.1.1). Genes: selA (SAMN04489832_1722, A0A1N5VNJ3)
  L-seryl-tRNA(Sec) + selenophosphate + H(+) = L-selenocysteinyl-tRNA(Sec) + phosphate [RHEA:22728]
